Organism: Corynebacterium pseudogenitalium ATCC 33035. Proteins placed by automatic annotation (unreviewed entries).

Member: molybdopterin molybdotransferase (EC 2.10.1.1). Genes: HMPREF0305_11381 (E2S4C9), HMPREF0305_11627 (E2S525), HMPREF0305_11883 (E2S5D4)
  adenylyl-molybdopterin + molybdate = Mo-molybdopterin + AMP + H(+) [RHEA:35047]
Member: GTP 3',8-cyclase (EC 4.1.99.22). Genes: moaA (HMPREF0305_11380, E2S4C8)
  GTP + AH2 + S-adenosyl-L-methionine = (8S)-3',8-cyclo-7,8-dihydroguanosine 5'-triphosphate + 5'-deoxyadenosine + L-methionine + A + H(+) [RHEA:49576]
Member: cyclic pyranopterin monophosphate synthase (EC 4.6.1.17). Genes: moaC (HMPREF0305_11382, E2S4D0)
  (8S)-3',8-cyclo-7,8-dihydroguanosine 5'-triphosphate = cyclic pyranopterin phosphate + diphosphate [RHEA:49580]

Pathway: molybdopterin biosynthesis (cofactor biosynthesis) in Corynebacterium pseudogenitalium ATCC 33035.
